Organism: Arabidopsis thaliana
Source: MapMan bin assignment (PLAZA 5.0)

Genes assigned to this bin (4):
- FAB1A (1-phosphatidylinositol-3-phosphate 5-kinase FAB1A)
- FAB1B (phosphatidylinositol-4-phosphate 5-kinase family protein)
- FAB1C (FORMS APLOID AND BINUCLEATE CELLS 1C)
- FAB1D (FORMS APLOID AND BINUCLEATE CELLS 1A)

MapMan bin: Multi-process regulation > phosphatidylinositol and inositol phosphate system > biosynthesis > phosphatidylinositol kinase activities > phosphatidylinositol 3-phosphate 5-kinase (FAB1)
Identifier: 27.5.1.4.4
Parent bin: Multi-process regulation > phosphatidylinositol and inositol phosphate system > biosynthesis > phosphatidylinositol kinase activities
